Organism: Cucumis sativus
Source: MapMan bin assignment (MapMan store resource 536)

Genes assigned to this bin (2):
- csav3_5g024180
- csav3_7g007790

MapMan bin: External stimuli response > virus > tobamovirus multiplication > small GTPase (ARL8)
Identifier: 26.11.2.4
Parent bin: External stimuli response > virus > tobamovirus multiplication
